MapMan bin: Carbohydrate metabolism > starch metabolism > degradation > hydrolysis and phosphorolysis > starch-debranching activities > pullulanase (PU1)
Species: Marchantia polymorpha
Database: MapMan bin assignment (MapMan store resource 538)
Identifier: 3.2.3.3.2.2
Parent bin: Carbohydrate metabolism > starch metabolism > degradation > hydrolysis and phosphorolysis > starch-debranching activities

Genes assigned to this bin (1):
- mapoly0043s0011
